Glycogen biosynthesis in Sphingobium ummariense RL-3

Class: Glycan biosynthesis. Proteins placed by automatic annotation (unreviewed entries).

Member: glucose-1-phosphate adenylyltransferase (EC 2.7.7.27). Genes: glgC (M529_10800, T0J636)
  alpha-D-glucose 1-phosphate + ATP + H(+) = ADP-alpha-D-glucose + diphosphate [RHEA:12120]
Member: starch synthase (EC 2.4.1.21). Genes: glgA (M529_10795, T0J2U1)
  [(1->4)-alpha-D-glucosyl](n) + ADP-alpha-D-glucose = [(1->4)-alpha-D-glucosyl](n+1) + ADP + H(+) [RHEA:18189]
Other members. Genes: glgB (M529_10805, T0KFU1)
